Organism: Oryza alta
Source: MapMan bin assignment (PLAZA 5.0)

Genes assigned to this bin (1):
- GWHGAZTO065944

MapMan bin: Vesicle trafficking > post-Golgi trafficking > clathrin coated vesicle (CCV) machinery > AP-2 cargo adaptor complex > small subunit sigma (AP2S)
Identifier: 22.3.1.3.4
Parent bin: Vesicle trafficking > post-Golgi trafficking > clathrin coated vesicle (CCV) machinery > AP-2 cargo adaptor complex
